Streptomycin biosynthesis - Shewanella loihica
KEGG pathway slo00521
Organism: Shewanella loihica (Prokaryotes > Bacteria > other Gammaproteobacteria > Shewanella)
Projected from a reference pathway through KEGG orthologs, so not all of it need apply to this organism.
Class: Metabolism > Biosynthesis of other secondary metabolites

Streptomycin is an aminocyclitol-aminoglycoside antibiotic produced by Streptomyces griseus. Streptomycin consists of aminocyclitol (streptidine), 6-deoxyhexose (streptose), and N-methyl-L-glucosamine moieties, which are formed by independent biosynthetic pathways. All of the moieties are derived from D-glucose. The streptidine moiety is synthesized via myo-inositol, which is then oxidized at C-1 and transaminated to give scyllo-inosamine. After phosphorylation, the compound is transamidinated by arginine. The same procedure is repeated at the C-3 position. The streptose moiety is made from D-glucose via a dTDP-glucose pathway. The exact biosynthetic route for the N-methyl-L-glucosamine moiety is unknown, though the biosynthetic gene cluster have been proposed.

dTDP-L-Rha biosynthesis, Glc-1P => dTDP-L-Rha (module M00793, complete in this genome):
Step 1: D-Glucose 1-phosphate => dTDP-glucose. dTTP + D-Glucose 1-phosphate <=> Diphosphate + dTDP-glucose (R02328, EC 2.7.7.24). Catalysed by glucose-1-phosphate thymidylyltransferase: Shew_1402.
Step 2: dTDP-glucose => dTDP-4-oxo-6-deoxy-D-glucose. dTDP-glucose <=> dTDP-4-oxo-6-deoxy-D-glucose + H2O (R06513, EC 4.2.1.46). Catalysed by dTDP-glucose 4,6-dehydratase: Shew_1401, Shew_3704.
Step 3: dTDP-4-oxo-6-deoxy-D-glucose <=> dTDP-4-dehydro-beta-L-rhamnose (R06514, EC 5.1.3.13). Catalysed by dTDP-4-dehydrorhamnose 3,5-epimerase: Shew_1404, Shew_3703.
Step 4: dTDP-4-dehydro-beta-L-rhamnose => dTDP-L-rhamnose. dTDP-L-rhamnose + NADP+ <=> dTDP-4-dehydro-beta-L-rhamnose + NADPH + H+ (R02777, EC 1.1.1.133). Catalysed by dTDP-4-dehydrorhamnose reductase: Shew_1403, Shew_3705.

Further reactions:
D-Glucose 1-phosphate <=> D-Glucose 6-phosphate (R08639, EC 5.4.2.2). Catalysed by phosphoglucomutase: Shew_1922.
1D-myo-Inositol 3-phosphate => myo-Inositol. 1D-myo-Inositol 3-phosphate + H2O <=> myo-Inositol + Orthophosphate (R01187, EC 3.1.3.25). Catalysed by myo-inositol-1(or 4)-monophosphatase: Shew_2321.

Modules complete in this genome:
dTDP-L-Rha biosynthesis, Glc-1P => dTDP-L-Rha (M00793)
